NAD(+) biosynthesis in Desulfovibrio fairfieldensis

Class: Cofactor biosynthesis. Proteins placed by automatic annotation (unreviewed entries).

Sub-pathway: deamido-NAD(+) from nicotinate D-ribonucleotide
Step 1 of 1: nicotinate-nucleotide adenylyltransferase (EC 2.7.7.18). Genes: nadD (AXF13_00945, A0A0X8JH90)
  nicotinate beta-D-ribonucleotide + ATP + H(+) = deamido-NAD(+) + diphosphate [RHEA:22860]

Sub-pathway: NAD(+) from deamido-NAD(+) (L-Gln route)
Step 1 of 1: NAD(+) synthase (glutamine-hydrolyzing) (EC 6.3.5.1). Genes: nadE (AXF13_01795, A0A109W3M4)
  deamido-NAD(+) + L-glutamine + ATP + H2O = L-glutamate + AMP + diphosphate + NAD(+) + H(+) [RHEA:24384]

Sub-pathway: iminoaspartate from L-aspartate (oxidase route)
Step 1 of 1: L-aspartate oxidase (EC 1.4.3.16). Genes: AXF13_08785 (A0A0X8JK23)
  L-aspartate + O2 = iminosuccinate + H2O2 [RHEA:25876]

Not placed at a step:
Other members. Genes: AXF13_08780 (A0A0X8JK04), AXF13_08775 (A0A0X8JKS8)
